Organism: Physcomitrium patens
Source: MapMan bin assignment (MapMan 3, cosmoss V1.6)

Genes assigned to this bin (1):
- Pp1s276_103V6.1

MapMan bin: cell wall > precursor synthesis > NDP sugar pyrophosphorylase > GDP fucose and fucokinase
Identifier: 10.1.1.2
Parent bin: cell wall > precursor synthesis > NDP sugar pyrophosphorylase
